CDP-diacylglycerol biosynthesis in [Emmonsia] crescens

Class: Phospholipid metabolism. Proteins placed by automatic annotation (unreviewed entries).

Sub-pathway: CDP-diacylglycerol from sn-glycerol 3-phosphate
Step 3 of 3: phosphatidate cytidylyltransferase (EC 2.7.7.41). Genes: GX50_04188 (A0A2B7Z962)
  a 1,2-diacyl-sn-glycero-3-phosphate + CTP + H(+) = a CDP-1,2-diacyl-sn-glycerol + diphosphate [RHEA:16229]

Not placed at a step:
Other members. Genes: GX50_00059 (A0A2B7ZSR1)
